LPS lipid A biosynthesis in Actinomadura bangladeshensis

Class: Bacterial outer membrane biogenesis. Proteins placed by automatic annotation (unreviewed entries).

Member: UDP-N-acetylglucosamine diphosphorylase (EC 2.7.7.23); glucosamine-1-phosphate N-acetyltransferase (EC 2.3.1.157). Genes: glmU (E1284_34870, A0A4R4N9U7)
  N-acetyl-alpha-D-glucosamine 1-phosphate + UTP + H(+) = UDP-N-acetyl-alpha-D-glucosamine + diphosphate [RHEA:13509]
  alpha-D-glucosamine 1-phosphate + acetyl-CoA = N-acetyl-alpha-D-glucosamine 1-phosphate + CoA + H(+) [RHEA:13725]
